Exchange and demand reactions in Methylobacterium nodulans ORS 2060
Subsystem of EMBL GEMs Methylobacterium nodulans ORS 2060, a genome-scale metabolic model of Methylobacterium nodulans ORS 2060. It holds 209 reactions.

Boundary reactions, extracellular space, both ways: D-Glucose; H2O; H+; 2-Phosphoglycolate; D-Glycerate 2-phosphate; 3,4-Dihydroxybenzoate; L-Leucine; 3 Hydroxyphenylacetic acid; 3-Methylbutanoic acid; 3-Oxoadipate; 3-Phospho-D-glycerate; 4-Hydroxybenzaldehyde; 4-Hydroxybenzoate; L-Alanine; 4-Hydroxy-L-threonine; Chloride; Dextrin; L-Arabinose; Alpha-L-Arabinan (3 subunits); 4-Aminobutanoate; Acetoacetate; Acetaldehyde; Acetate; Choline; Cis-Aconitate; Phosphate; R Acetoin; Adenosine; Ammonium; Adenine; 2-Oxoglutarate; L-Malate; D-Alanyl-D-alanine; L-Asparagine; D-Alanine; L-Glutamine; Glycine; L-Serine; L-Threonine; L-Arginine; Maltose; D Arabinose; Fe3+; L-Lysine; L-Aspartate; Arsenite; Arsenate; Potassium; L-Proline; Beta-Alanine; Cellobiose; Methanol; Butanesulfonate; Butanesulfonate; Butyrate (n-C4:0); Benzaldehyde; Benzoate; Calcium; Choline sulfate; Citrate; Magnesium; Mn2+; Co2+; Zinc; Succinate; Formate; CO2; Cu2+; Cu+; Cyanate; O2; L-Glutamate; Cytidine; Diacetyl; Deoxyadenosine; Decanoate (n-C10:0); Deoxycytidine; Dodecanoate (n-C12:0); D-Lactate; Deoxyribose; D-Serine; Deoxyuridine; D-Galacturonate; Hexadecanoate (n-C16:0); Hexadecenoate (n-C16:1); Octadecanoate (n-C18:0); Octadecenoate (n-C18:1); Tetradecanoate (n-C14:0); Ethanolamine; Ethanesulfonate; Ethanesulfonate; Ethanol; H2; Fe2+; Enterochelin; Fe-enterobactin; Formamide; Folate; D-Fructose; Fumarate; Sn-Glycero-3-phosphocholine; Sn-Glycero-3-phospho-1-inositol; Glycerophosphoserine; D-Galactose; D-Galactonate; D Galactarate; D-Galactarate; Galactomannan(n=4 repeat units mannose, alpha-1,4 man); Galactomannan (n=600 repeat units mannose, alpha-1,4 man); Galactomannan(n=6 repeat units mannose, alpha-1,4 man); D-Glucarate; D-Glucuronate; Glycerol 3-phosphate; D-Glyceraldehyde; Glycine betaine; Glycerol 2-phosphate; Glycolate; Glycerol; Guanine; L-gulonate; Hydrogen sulfide; 3-hydroxycinnamic acid; Hexanesulfonate; L-Histidine; 4-Hydroxyphenylacetate; 3-(3-hydroxy-phenyl)propionate; Hypoxanthine; Taurine; Isocitrate; L-Isoleucine; Myo-Inositol; Isethionic acid; Isethionate; KDO(2)-lipid IV(A); Alpha L Arabinan; Lactose; L-Lactate; D-Malate; Maltoheptaose; Two linked disacharide pentapeptide murein units (uncrosslinked, middle of chain); Two disacharide linked murein units, pentapeptide crosslinked tetrapeptide (A2pm->D-ala) (middle of chain); Two disacharide linked murein units, pentapeptide corsslinked tripeptide (A2pm->A2pm) (middle of chain); Three linked disacharide pentapeptide murein units (uncrosslinked, middle of chain); Three disacharide linked murein units (pentapeptide crosslinked tetrapeptide (A2pm->D-ala) tetrapeptide corsslinked tetrapeptide (A2pm->D-ala)) (middle of chain); Two disacharide linked murein units, tetrapeptide corsslinked tetrapeptide (A2pm->D-ala) (middle of chain); Three disacharide linked murein units (tetrapeptide crosslinked tetrapeptide (A2pm->D-ala) & tetrapeptide corsslinked tetrapeptide (A2pm->D-ala)) (middle of chain); Two linked disacharide pentapeptide and tetrapeptide murein units (uncrosslinked, middle of chain); Two linked disacharide tetrapeptide murein units (uncrosslinked, middle of chain); Two linked disacharide tetrapeptide and tripeptide murein units (uncrosslinked, middle of chain); Two linked disacharide pentapeptide and tripeptide murein units (uncrosslinked, middle of chain).
Boundary reactions, extracellular space, both ways: Melibiose; L-Methionine; Molybdate; Undecaprenyl-diphospho-N-acetylmuramoyl-(N-acetylglucosamine)-L-ala-D-glu-meso-2,6-diaminopimeloyl-D-ala-D-ala; Undecaprenyl diphosphate; Methanesulfonate; NMN; Nitrite; N Ribosylnicotinamide C11H15N2O5; Nitrate; Nitric oxide; Uridine; Oxaloacetate; Undecaprenyl diphosphate galactose-rhamnose-mannose-abequose-acetyl; Octanoate (n-C8:0); Orotate; Phenylacetic acid; Phthiocerol dimycocerosate A (Mtb); (R)-Pantothenate; Propionate (n-C3:0); L-Prolinylglycine; Putrescine; Pyruvate; Quinate; Sulfate; L-Valine; Raffinose; Spermidine; Urea; D-Ribose; Salmochelin-S4-Fe-III; Salmochelin-S4; D-Sorbitol; Shikimate; Sulfite; Sulfur; Sucrose; Sulfoacetate; Sulfoacetate; D-tartrate; L-tartrate; Tetrathionate; Thymidine; Toluene; Trehalose; Thiosulfate; Tetradecenoate (n-C14:1); Uracil; Vanillin; Vanillate; L-Xylulose.
Boundary reactions, cytosol, leaves the system: 2-Octaprenyl-6-hydroxyphenol; P-Cresol; 4-Hydroxy-benzyl alcohol; 5'-deoxyribose; Bis-molybdopterin guanine dinucleotide; Heme O; Lipoate (protein bound); Siroheme.